A KEGG organism pathway
Organism: Thermaerobacter sp. FW80 (Prokaryotes > Bacteria > Clostridia > Thermaerobacter)
Projected from a reference pathway through KEGG orthologs, so not all of it need apply to this organism.

Reactions
- Phosphatidate => CDP-diacylglycerol. CTP + Phosphatidate <=> Diphosphate + CDP-diacylglycerol (R01799, EC 2.7.7.41). Catalysed by phosphatidate cytidylyltransferase: E1B22_08715.
- sn-Glycero-3-phosphocholine => sn-Glycerol 3-phosphate + Choline. sn-Glycero-3-phosphocholine + H2O <=> Choline + sn-Glycerol 3-phosphate (R01030, EC 3.1.4.46). Catalysed by glycerophosphoryl diester phosphodiesterase: E1B22_01485, E1B22_10610.
- 1-Acyl-sn-glycerol 3-phosphate => Phosphatidate. Phosphatidate + CoA <=> 1-Acyl-sn-glycerol 3-phosphate + Acyl-CoA (R02241, EC 2.3.1.51). Catalysed by 1-acyl-sn-glycerol-3-phosphate acyltransferase: E1B22_09230.
- Glycerone phosphate => sn-Glycerol 1-phosphate. sn-Glycerol 1-phosphate + NAD+ <=> Glycerone phosphate + NADH + H+ (R05679, EC 1.1.1.261). Catalysed by glycerol-1-phosphate dehydrogenase [NAD(P)+]: E1B22_06955.
- sn-Glycerol 1-phosphate => Heptaprenylglyceryl phosphate. sn-Glycerol 1-phosphate + all-trans-Heptaprenyl diphosphate <=> Heptaprenylglyceryl phosphate + Diphosphate (R12699, EC 2.5.1.-). Catalysed by heptaprenylglyceryl phosphate synthase: E1B22_05110.
- Heptaprenylglycerol => Diacetylheptaprenylglycerol. Heptaprenylglycerol + 2 Acetyl-CoA <=> Diacetylheptaprenylglycerol + 2 CoA (R12701, EC 2.3.1.-). Catalysed by heptaprenylglycerol acetyltransferase: E1B22_04955.
- Glycerone phosphate => sn-Glycerol 1-phosphate. sn-Glycerol 1-phosphate + NADP+ <=> Glycerone phosphate + NADPH + H+ (R05680, EC 1.1.1.261). Catalysed by glycerol-1-phosphate dehydrogenase [NAD(P)+]: E1B22_06955.
- sn-Glycerol 3-phosphate <=> Glycerone phosphate. sn-Glycerol 3-phosphate + FAD <=> Glycerone phosphate + FADH2 (R00848, EC 1.1.5.3). Catalysed by glycerol-3-phosphate dehydrogenase: E1B22_11695.
- sn-Glycerol 3-phosphate => 1-Acyl-sn-glycerol 3-phosphate. Acyl phosphate + sn-Glycerol 3-phosphate <=> 1-Acyl-sn-glycerol 3-phosphate + Orthophosphate (R12241, EC 2.3.1.275). Catalysed by acyl phosphate:glycerol-3-phosphate acyltransferase: E1B22_07495, plsY (E1B22_09205).
- sn-Glycero-3-phosphoethanolamine => Ethanolamine + sn-Glycerol 3-phosphate. sn-Glycero-3-phosphoethanolamine + H2O <=> Ethanolamine + sn-Glycerol 3-phosphate (R01470, EC 3.1.4.46). Catalysed by glycerophosphoryl diester phosphodiesterase: E1B22_01485, E1B22_10610.

This pathway is Glycerophospholipid metabolism - Thermaerobacter sp. FW80.
KEGG pathway thef00564
Class: Metabolism > Lipid metabolism
